Aromatic Compound degradation in Domibacillus enclensis NIO 1016
Subsystem of EMBL GEMs Domibacillus enclensis NIO 1016, a genome-scale metabolic model of Domibacillus enclensis NIO 1016. It holds 3 reactions and 1 gene.
The model file names no subsystems; reactions are grouped by the subsystem or pathway that their identifiers have in BiGG, VMH, KEGG or MetaCyc, so a group may be only a fragment of its pathway.

- NAD+ + Benzyl alcohol <=> H+ + NADH + Benzaldehyde in the cytosol. Benzyl alcohol dehydrogenase (EC 1.1.1.90), no gene assigned.
- H2O + NAD+ + Benzaldehyde => 2 H+ + NADH + Benzoate in the cytosol. Benzaldehyde dehydrogenase (EC 1.2.1.29), encoded by WP_045850288.1.
- H2O + NAD+ + 4-Hydroxybenzaldehyde => 4-Hydroxybenzoate + 2 H+ + NADH in the cytosol. VNDH 2 (EC 1.2.1.64), encoded by WP_045850288.1.